Glyoxylate cycle in Pseudoblastomonas halimionae

Class: Carbohydrate metabolism. Proteins placed by automatic annotation (unreviewed entries).

Sub-pathway: (S)-malate from isocitrate
Step 2 of 2: malate synthase (EC 2.3.3.9). Genes: glcB (GRI68_02320, A0A6I4U3E4)
  glyoxylate + acetyl-CoA + H2O = (S)-malate + CoA + H(+) [RHEA:18181]
